Cellulose degradation in Elsinoe ampelina

Class: Glycan metabolism. Proteins placed by automatic annotation (unreviewed entries).

Other members. Genes: BDZ85DRAFT_25343 (A0A6A6G6J3), BDZ85DRAFT_239204 (A0A6A6G8L5), BDZ85DRAFT_199055 (A0A6A6GB23), BDZ85DRAFT_75163 (A0A6A6GK07)
